# Cellular respiration > oxidative phosphorylation > ATP synthase complex > membrane MF0 subcomplex > subunit A6L

Organism: Durio zibethinus
Source: MapMan bin assignment (PLAZA 5.0)

Genes assigned to this bin (1):
- Duzib116G0340

Identifier: 2.4.6.1.6
Parent bin: Cellular respiration > oxidative phosphorylation > ATP synthase complex > membrane MF0 subcomplex
